Cell wall biosynthesis in Paeniclostridium sordellii CBA7122
Subsystem of AGORA2 Paeniclostridium sordellii CBA7122, a genome-scale metabolic model of Paeniclostridium sordellii CBA7122, version 2.01. It holds 37 reactions and 23 genes.
Reactions are grouped by the subsystem they have in other AGORA2 strains.

- N-Acetyl-beta-D-mannosaminyl-1,4-N-acetyl-D- glucosaminyldiphosphoundecaprenol + 45 CDPglycerol ⇌ 45 CMP + 45 H+ + Prenol-45n teichoic acid in the cytoplasm. CDP-glycerol polyglycerophosphate glycerophosphotransferase, no gene assigned.
- 45 D-alanine + 45 ATP + Prenol-45n teichoic acid → 45 AMP + 45 H2O + 45 Diphosphate + Prenol-45n teichoic acid-alanine substituted in the cytoplasm. D-alanine-polyphosphoribitol ligase, encoded by Paeniclostridium_sordellii_CBA7122__.RAST.CDS.728 and Paeniclostridium_sordellii_CBA7122__.RAST.CDS.727 and Paeniclostridium_sordellii_CBA7122__.RAST.CDS.725 and Paeniclostridium_sordellii_CBA7122__.RAST.CDS.729.
- Peptidoglycan polymer (n-1 subunits) + Prenol-45n teichoic acid-alanine substituted ⇌ glycerol teichoic acid (n=45), linked, D-ala substituted + Undecaprenyl phosphate in the cytoplasm. Teichoic acid D-alanine substituted export, no gene assigned.
- UDP-N-acetyl-alpha-D-glucosamine(2-) + Undecaprenyl phosphate → UMP + Undecaprenyl diphospho N-acetyl-glucosamine in the cytoplasm. UDP-N-acetylglucosamine:undecaprenylphosphate N-acetylglucosamine -1-phosphate transferase (EC 2.7.8.33), no gene assigned.
- H2O + 30 UDP-N-acetyl-D-galactosamine(2-) + 30 UDPglucose ⇌ minor teichoic acid (acetylgalactosamine glucose phosphate, n=30) + 30 UDP + 30 UMP in the cytoplasm. Minor teichoic acid synthesis (n=30), no gene assigned.
- 45 UDP-N-acetyl-D-galactosamine(2-) + 45 UDP-D-glucuronate ⇌ 45 H+ + teichuronic acid (GlcA + GalNac, 45 repeating unit) + 45 UDP + 45 UMP in the cytoplasm. teichuronic acid n=45 unlinked GalNAc-GlcA repeated, encoded by unknown genes and (Paeniclostridium_sordellii_CBA7122__.RAST.CDS.2967 or Paeniclostridium_sordellii_CBA7122__.RAST.CDS.2695) and unknown genes.
- UDP-N-acetylmuramoyl-L-alanyl-gamma-D-glutamyl-L-lysyl-D-alanyl-D-alanine + Undecaprenyl phosphate → Undecaprenyl-diphospho-N-acetylmuramoyl-L-alanyl-gamma-D-glutamyl-L-lysyl-D-alanyl-D-alanine + UMP in the cytoplasm. phospho-N-acetylmuramoyl-pentapeptide-transferase (gamma-glutamate) (EC 2.7.8.13), encoded by Paeniclostridium_sordellii_CBA7122__.RAST.CDS.2910.
- Undecaprenyl-diphospho-N-acetylmuramoyl-L-alanyl-gamma-D-glutamyl-L-lysyl-D-alanyl-D-alanine + UDP-N-acetyl-alpha-D-glucosamine(2-) → H+ + Undecaprenyl-diphospho-N-acetylmuramoyl-(N-acetylglucosamine)-L-alanyl-gamma-D-glutamyl-L-lysyl-D-alanyl-D-alanine + UDP in the cytoplasm. UDP-N-acetylglucosamine-N-acetylmuramyl-(pentapeptide)pyrophosphoryl-undecaprenol N-acetylglucosamine transferase (EC 2.4.1.227), encoded by Paeniclostridium_sordellii_CBA7122__.RAST.CDS.2907.
- Undecaprenyl phosphate + UDP-N-acetylmuramoyl-L-alanyl-D-glutamyl-meso-2,6-diaminopimeloyl-D-alanyl-D-alanine → Undecaprenyl-diphospho-N-acetylmuramoyl-L-alanyl-D-glutamyl-meso-2,6-diaminopimeloyl-D-alanyl-D-alanine + UMP in the cytoplasm. phospho-N-acetylmuramoyl-pentapeptide-transferase (meso-2,6-diaminopimelate) (EC 2.7.8.13), encoded by Paeniclostridium_sordellii_CBA7122__.RAST.CDS.2910.
- UDP-N-acetyl-alpha-D-glucosamine(2-) + Undecaprenyl-diphospho-N-acetylmuramoyl-L-alanyl-D-glutamyl-meso-2,6-diaminopimeloyl-D-alanyl-D-alanine → H+ + Undecaprenyl-diphospho-N-acetylmuramoyl-(N-acetylglucosamine)-L-ala-D-glu-meso-2,6-diaminopimeloyl-D-ala-D-ala + UDP in the cytoplasm. UDP-N-acetylglucosamine-N-acetylmuramyl-(pentapeptide)pyrophosphoryl-undecaprenol N-acetylglucosamine transferase (EC 2.4.1.227), encoded by Paeniclostridium_sordellii_CBA7122__.RAST.CDS.2907.
- Peptidoglycan polymer (n-1 subunits) + H+ + Undecaprenyl-diphospho-N-acetylmuramoyl-(N-acetylglucosamine)-L-ala-D-glu-meso-2,6-diaminopimeloyl-D-ala-D-ala → Peptidoglycan polymer (n subunits) + CO2 + Undecaprenyl diphosphate in the cytoplasm. Peptidoglycan subunit synthesis, encoded by Paeniclostridium_sordellii_CBA7122__.RAST.CDS.680 or Paeniclostridium_sordellii_CBA7122__.RAST.CDS.1503 or Paeniclostridium_sordellii_CBA7122__.RAST.CDS.3021.
- H2O + Undecaprenyl diphosphate → H+ + phosphate + Undecaprenyl phosphate in the cytoplasm. undecaprenyl-diphosphatase (EC 3.6.1.27), encoded by Paeniclostridium_sordellii_CBA7122__.RAST.CDS.784.
- Peptidoglycan polymer (n-1 subunits) + Prenol-45n teichoic acid-glucose substituted ⇌ glycerol teichoic acid (n=45), linked, glucose substituted + Undecaprenyl phosphate in the cytoplasm. Teichoic acid glucose substituted export, no gene assigned.
- Peptidoglycan polymer (n-1 subunits) + Prenol-45n teichoic acid ⇌ glycerol teichoic acid (n=45), linked, unsubstituted + Undecaprenyl phosphate in the cytoplasm. Teichoic acid unsubstituted export, no gene assigned.
- Prenol-45n teichoic acid + 45 UDPglucose ⇌ 45 H+ + Prenol-45n teichoic acid-glucose substituted + 45 UDP in the cytoplasm. Polyglycerol-phosphate alpha-glucosyltransferase, no gene assigned.
- Acetyl-CoA + D-Glucosamine 1-phosphate → N-Acetyl-D-glucosamine 1-phosphate + CoA + H+ in the cytoplasm. glucosamine-1-phosphate N-acetyltransferase (EC 2.3.1.157), encoded by Paeniclostridium_sordellii_CBA7122__.RAST.CDS.147 and Paeniclostridium_sordellii_CBA7122__.RAST.CDS.147.
- 3-hydroxyadipyl-CoA + NAD+ → 2 H+ + NADH + 3-Oxoadipyl-CoA in the cytoplasm. 3-hydroxybutyryl-CoA dehydrogenase (EC 1.1.1.157), no gene assigned.
- Glycerol 3-phosphate + fa6coa,Iso-C16:0 CoA Isohexadecanoyl-CoA ⇌ 1-hexadecanoyl-sn-glycerol 3-phosphate + CoA in the cytoplasm. Hexadecanoyl(palmitoyl)-glycerol-3-phosphate O-acyltransferase, encoded by Paeniclostridium_sordellii_CBA7122__.RAST.CDS.2833 and Paeniclostridium_sordellii_CBA7122__.RAST.CDS.2886.
- D-Glucosamine 1-phosphate ⇌ D-Glucosamine 6-phosphate in the cytoplasm. phosphoglucosamine mutase (EC 5.4.2.10), encoded by Paeniclostridium_sordellii_CBA7122__.RAST.CDS.3276.
- Glycerol 3-phosphate + Stearoyl-CoA (n-C18:0CoA) → 1-octadecanoyl-sn-glycerol 3-phosphate + CoA in the cytoplasm. Stearoyl-glycerol-3-phosphate O-acyltransferase, encoded by Paeniclostridium_sordellii_CBA7122__.RAST.CDS.2886 and Paeniclostridium_sordellii_CBA7122__.RAST.CDS.2833.
- Glycerol 3-phosphate + Tetradecanoyl-CoA (n-C14:0CoA) ⇌ 1-tetradecanoyl-sn-glycerol 3-phosphate + CoA in the cytoplasm. Tetradecanoyl-CoA(myristoyl)-glycerol-3-phosphate O-acyltransferase, encoded by Paeniclostridium_sordellii_CBA7122__.RAST.CDS.2886 and Paeniclostridium_sordellii_CBA7122__.RAST.CDS.2833.
- 24 D-alanine + 24 ATP + Myristoyllipoteichoic acid (n=24), linked, unsubstituted → 24 AMP + 24 H2O + Myristoyllipoteichoic acid (n=24), linked, D-alanine substituted + 24 Diphosphate in the cytoplasm. Myristoyl-lipoteichoic acid synthesis n=24 unlinked D-alanine substituted, encoded by Paeniclostridium_sordellii_CBA7122__.RAST.CDS.725.
- 24 D-alanine + 24 ATP + Palmitoyllipoteichoic acid (n=24), linked, unsubstituted → 24 AMP + 24 H2O + Palmitoyllipoteichoic acid (n=24), linked, D-alanine substituted + 24 Diphosphate in the cytoplasm. Palmitoyl-lipoteichoic acid synthesis n=24 unlinked D-alanine substituted, encoded by Paeniclostridium_sordellii_CBA7122__.RAST.CDS.725.
- 24 D-alanine + 24 ATP + Stearoyllipoteichoic acid (n=24), linked, unsubstituted → 24 AMP + 24 H2O + 24 Diphosphate + Stearoyllipoteichoic acid (n=24), linked, D-alanine substituted in the cytoplasm. Stearoyl-lipoteichoic acid synthesis n=24 unlinked D-alanine substituted, encoded by Paeniclostridium_sordellii_CBA7122__.RAST.CDS.725.
- Anteisopentadecanoyllipoteichoic acid (n=24), linked, unsubstituted + 24 D-alanine + 24 ATP → Anteisopentadecanoyllipoteichoic acid (n=24), linked, D-alanine substituted + 24 AMP + 24 H2O + 24 Diphosphate in the cytoplasm. Anteisopentadecanoyl-lipoteichoic acid synthesis n=24 unlinked D-alanine substituted, encoded by Paeniclostridium_sordellii_CBA7122__.RAST.CDS.725.
- Anteisoheptadecanoyllipoteichoic acid (n=24), linked, unsubstituted + 24 D-alanine + 24 ATP → Anteisoheptadecanoyllipoteichoic acid (n=24), linked, D-alanine substituted + 24 AMP + 24 H2O + 24 Diphosphate in the cytoplasm. Anteisoheptadecanoyl-lipoteichoic acid synthesis n=24 unlinked D-alanine substituted, encoded by Paeniclostridium_sordellii_CBA7122__.RAST.CDS.725.
- 24 D-alanine + 24 ATP + Isotetradecanoyllipoteichoic acid (n=24), linked, unsubstituted → 24 AMP + 24 H2O + Isotetradecanoyllipoteichoic acid (n=24), linked, D-alanine substituted + 24 Diphosphate in the cytoplasm. Isotetradecanoyl-lipoteichoic acid synthesis n=24 unlinked D-alanine substituted, encoded by Paeniclostridium_sordellii_CBA7122__.RAST.CDS.725.
- 24 D-alanine + 24 ATP + Isopentadecanoyllipoteichoic acid (n=24), linked, unsubstituted → 24 AMP + 24 H2O + Isopentadecanoyllipoteichoic acid (n=24), linked, D-alanine substituted + 24 Diphosphate in the cytoplasm. Isopentadecanoyl-lipoteichoic acid synthesis n=24 unlinked D-alanine substituted, encoded by Paeniclostridium_sordellii_CBA7122__.RAST.CDS.725.
- 24 D-alanine + 24 ATP + Isohexadecanoyllipoteichoic acid (n=24), linked, unsubstituted → 24 AMP + 24 H2O + Isohexadecanoyllipoteichoic acid (n=24), linked, D-alanine substituted + 24 Diphosphate in the cytoplasm. Isohexadecanoyl-lipoteichoic acid synthesis n=24 unlinked D-alanine substituted, encoded by Paeniclostridium_sordellii_CBA7122__.RAST.CDS.725.
- 24 D-alanine + 24 ATP + Isoheptadecanoyllipoteichoic acid (n=24), linked, unsubstituted → 24 AMP + 24 H2O + Isoheptadecanoyllipoteichoic acid (n=24), linked, D-alanine substituted + 24 Diphosphate in the cytoplasm. Isoheptadecanoyl-lipoteichoic acid synthesis n=24 unlinked D-alanine substituted, encoded by Paeniclostridium_sordellii_CBA7122__.RAST.CDS.725.
- H+ + NADPH + UDP-N-acetyl-3-O-(1-carboxyvinyl)-D-glucosamine → NADP+ + UDP-N-acetylmuramate in the cytoplasm. UDP-N-acetylenolpyruvoylglucosamine reductase (EC 1.1.1.158), encoded by Paeniclostridium_sordellii_CBA7122__.RAST.CDS.230.
- L-alanine + ATP + UDP-N-acetylmuramate → ADP + H+ + phosphate + UDP-N-acetylmuramoyl-L-alanine in the cytoplasm. UDP-N-acetylmuramoyl-L-alanine synthetase (EC 6.3.2.8), encoded by Paeniclostridium_sordellii_CBA7122__.RAST.CDS.144.
- ATP + D-Glutamate + UDP-N-acetylmuramoyl-L-alanine → ADP + H+ + phosphate + UDP-N-acetylmuramoyl-L-alanyl-D-glutamate in the cytoplasm. UDP-N-acetylmuramoyl-L-alanyl-D-glutamate synthetase (EC 6.3.2.9), encoded by Paeniclostridium_sordellii_CBA7122__.RAST.CDS.2909.
- meso-2,6-Diaminoheptanedioate + ATP + UDP-N-acetylmuramoyl-L-alanyl-D-glutamate → ADP + H+ + phosphate + UDP-N-acetylmuramoyl-L-alanyl-D-gamma-glutamyl-meso-2,6-diaminopimelate in the cytoplasm. UDP-N-acetylmuramoyl-L-alanyl-D-glutamyl-meso-2,6-diaminopimelate synthetase (EC 6.3.2.13), encoded by Paeniclostridium_sordellii_CBA7122__.RAST.CDS.2921.
- D-Alanyl-D-alanine + ATP + UDP-N-acetylmuramoyl-L-alanyl-D-gamma-glutamyl-meso-2,6-diaminopimelate → ADP + H+ + phosphate + UDP-N-acetylmuramoyl-L-alanyl-D-glutamyl-meso-2,6-diaminopimeloyl-D-alanyl-D-alanine in the cytoplasm. UDP-N-acetylmuramoyl-L-alanyl-D-glutamyl-meso-2,6-diaminopimeloyl-D-alanyl-D-alanine synthetase (EC 6.3.2.15), no gene assigned.
- Farnesyl diphosphate + 8 Isopentenyl diphosphate → 8 Diphosphate + Undecaprenyl diphosphate in the cytoplasm. Undecaprenyl diphosphate synthase (EC 2.5.1.31), encoded by Paeniclostridium_sordellii_CBA7122__.RAST.CDS.2954 or Paeniclostridium_sordellii_CBA7122__.RAST.CDS.2517.
- 2-Octaprenyl-6-methoxy-1,4-benzoquinone + S-Adenosyl-L-methionine → 2-Octaprenyl-3-methyl-6-methoxy-1,4-benzoquinone + S-Adenosyl-L-homocysteine + H+ in the cytoplasm. URFGTT (EC 2.1.1.-), encoded by Paeniclostridium_sordellii_CBA7122__.RAST.CDS.615.

Genes: Paeniclostridium_sordellii_CBA7122__.RAST.CDS.728, Paeniclostridium_sordellii_CBA7122__.RAST.CDS.727, Paeniclostridium_sordellii_CBA7122__.RAST.CDS.725, Paeniclostridium_sordellii_CBA7122__.RAST.CDS.729, Paeniclostridium_sordellii_CBA7122__.RAST.CDS.147, Paeniclostridium_sordellii_CBA7122__.RAST.CDS.2833, Paeniclostridium_sordellii_CBA7122__.RAST.CDS.2886, Paeniclostridium_sordellii_CBA7122__.RAST.CDS.2910, Paeniclostridium_sordellii_CBA7122__.RAST.CDS.680, Paeniclostridium_sordellii_CBA7122__.RAST.CDS.1503, Paeniclostridium_sordellii_CBA7122__.RAST.CDS.3021, Paeniclostridium_sordellii_CBA7122__.RAST.CDS.3276, Paeniclostridium_sordellii_CBA7122__.RAST.CDS.2967, Paeniclostridium_sordellii_CBA7122__.RAST.CDS.2695, Paeniclostridium_sordellii_CBA7122__.RAST.CDS.2921, Paeniclostridium_sordellii_CBA7122__.RAST.CDS.2907, Paeniclostridium_sordellii_CBA7122__.RAST.CDS.2909, Paeniclostridium_sordellii_CBA7122__.RAST.CDS.144, Paeniclostridium_sordellii_CBA7122__.RAST.CDS.230, Paeniclostridium_sordellii_CBA7122__.RAST.CDS.784, Paeniclostridium_sordellii_CBA7122__.RAST.CDS.2954, Paeniclostridium_sordellii_CBA7122__.RAST.CDS.2517, Paeniclostridium_sordellii_CBA7122__.RAST.CDS.615